Organism: Mus musculus
Source: Rat Genome Database disease ontology annotations
Evidence codes: ISO sequence orthology

Genes annotated directly (1):
- Trpv4 (transient receptor potential cation channel, subfamily V, member 4): ISO from CTD; ISO from OMIM; ISO from ClinVar PMID:18587396

Disease: Brachyolmia Type 3
Identifier: DOID:9003559
Synonyms: BCYM3; Brachyolmia, autosomal dominant
Parent terms: is a brachyolmia
